PHAs Metabolism in Acidomonas methanolica NBRC 104435 MB58
Subsystem of EMBL GEMs Acidomonas methanolica NBRC 104435 MB58, a genome-scale metabolic model of Acidomonas methanolica NBRC 104435 MB58. It holds 10 reactions and 1 gene.
The model file names no subsystems; reactions are grouped by the subsystem or pathway that their identifiers have in BiGG, VMH, KEGG or MetaCyc, so a group may be only a fragment of its pathway.

1. 3 Hydroxyacyl ACPCoA Transacylase
   (R)-3-Hydroxydecanoyl-[acyl-carrier protein] + CoA <-> Acyl carrier protein + (R)-Hydroxydecanoyl-CoA  (cytosol)

2. 3 Hydroxyacyl ACPCoA Transacylase
   (R)-3-Hydroxydodecanoyl-[acyl-carrier protein] + CoA <-> Acyl carrier protein + (R)-3-Hydroxydodecanoyl-CoA  (cytosol)

3. 3 Hydroxyacyl ACPCoA Transacylase
   (R)-3-Hydroxytetradecanoyl-[acyl-carrier protein] + CoA <-> Acyl carrier protein + (R)-3-hydroxytetradecanoyl-coa  (cytosol)

4. 3 Hydroxyacyl ACPCoA Transacylase
   (R)-3-Hydroxyhexanoyl-[acyl-carrier protein] + CoA <-> Acyl carrier protein + (R)-Hydroxyhexanoyl-CoA  (cytosol)

5. 3 Hydroxyacyl ACPCoA Transacylase
   (R)-3-Hydroxyoctanoyl-[acyl-carrier protein] + CoA <-> Acyl carrier protein + (R)-Hydroxyoctanoyl-CoA  (cytosol)

6. 3R  3 Hydroxyacyl CoANADP oxidoreductase, EC 1.1.1.36
   3-Oxooctanoyl-CoA + H+ + NADPH <-> NADP+ + (R)-Hydroxyoctanoyl-CoA  (cytosol)
   Genes: WP_042057389.1

7. 3R  3 Hydroxyacyl CoANADP oxidoreductase, EC 1.1.1.36
   3-Oxohexanoyl-CoA + H+ + NADPH <-> NADP+ + (R)-Hydroxyhexanoyl-CoA  (cytosol)
   Genes: WP_042057389.1

8. 3R  3 Hydroxyacyl CoANADP oxidoreductase, EC 1.1.1.36
   3-Oxotetradecanoyl-CoA + H+ + NADPH <-> NADP+ + (R)-3-hydroxytetradecanoyl-coa  (cytosol)
   Genes: WP_042057389.1

9. R  Hydroxyacyl CoANADP oxidoreductase
   3-Oxododecanoyl-CoA + H+ + NADPH <-> NADP+ + (R)-3-Hydroxydodecanoyl-CoA  (cytosol)
   Genes: WP_042057389.1

10. 3R  3 Hydroxyacyl CoANADP oxidoreductase, EC 1.1.1.36
   3-Oxodecanoyl-CoA + H+ + NADPH <-> NADP+ + (R)-Hydroxydecanoyl-CoA  (cytosol)
   Genes: WP_042057389.1